Ommochrome biosynthesis in Anopheles minimus

Class: Pigment biosynthesis. Proteins placed by automatic annotation (unreviewed entries).

Member: tryptophan 2,3-dioxygenase (EC 1.13.11.11). Genes: AMIN003595 (A0A182VZT9)
  L-tryptophan + O2 = N-formyl-L-kynurenine [RHEA:24536]
